MapMan bin: Protein homeostasis > ubiquitin-proteasome system > ubiquitin-fold protein conjugation > ubiquitin conjugation (ubiquitylation) > ubiquitin-ligase E3 activities > RING-domain E3 ligase activities > E3 ubiquitin ligase (SINA)
Species: Aquilegia oxysepala
Database: MapMan bin assignment (PLAZA 5.0)
Identifier: 19.2.2.1.4.3.5
Parent bin: Protein homeostasis > ubiquitin-proteasome system > ubiquitin-fold protein conjugation > ubiquitin conjugation (ubiquitylation) > ubiquitin-ligase E3 activities > RING-domain E3 ligase activities

Genes assigned to this bin (7):
Aqoxy1G00147, Aqoxy2G00341, Aqoxy1G01616, Aqoxy132s003, Aqoxy7G00080, Aqoxy5G04125, Aqoxy3G02031
